Organism: Rhabdobacter roseus. Proteins placed by automatic annotation (unreviewed entries).

Member: glycine hydroxymethyltransferase (EC 2.1.2.1). Genes: glyA (HNQ92_000606, A0A840THQ8)
  (6R)-5,10-methylene-5,6,7,8-tetrahydrofolate + glycine + H2O = (6S)-5,6,7,8-tetrahydrofolate + L-serine [RHEA:15481]
Member: methylenetetrahydrofolate reductase (NADH) (EC 1.5.1.54); methylenetetrahydrofolate reductase [NAD(P)H] (EC 1.5.1.20). Genes: HNQ92_000865 (A0A840TGZ5)
  (6S)-5-methyl-5,6,7,8-tetrahydrofolate + NAD(+) = (6R)-5,10-methylene-5,6,7,8-tetrahydrofolate + NADH + H(+) [RHEA:19821]
Member: methenyltetrahydrofolate cyclohydrolase (EC 3.5.4.9); methylenetetrahydrofolate dehydrogenase (NADP(+)) (EC 1.5.1.5). Genes: folD (HNQ92_001423, A0A840TNG0)
  (6R)-5,10-methenyltetrahydrofolate + H2O = (6R)-10-formyltetrahydrofolate + H(+) [RHEA:23700]
  (6R)-5,10-methylene-5,6,7,8-tetrahydrofolate + NADP(+) = (6R)-5,10-methenyltetrahydrofolate + NADPH [RHEA:22812]

Pathway: tetrahydrofolate interconversion (one-carbon metabolism) in Rhabdobacter roseus.
